Pathway: Exopolysaccharide biosynthesis - Thiomicrolovo zhangzhouensis
KEGG pathway tzh00543
Organism: Thiomicrolovo zhangzhouensis (Prokaryotes > Bacteria > Campylobacterota > Thiomicrolovo)
The steps and any description are KEGG's general ones. This genome's genes are matched to them by orthology.
Only part of this genome's gene assignments is listed here.
Class: Metabolism > Glycan biosynthesis and metabolism

Extracellular polysaccharides or exopolysaccharides (EPS) are diverse macromolecules synthesized by microorganisms and secreted into the surrounding environment. Major parts of biofilms for bacterial communities are formed by exopolysaccharides, such as colonic acid, alginate, Psl polysaccharide, poly-N-acetyl-glucosamine and vibrio polysaccharide. Other examples of EPSs include amylovoran and stewartan in plant-pathogenic bacteria, as well as industrially used xanthan.

## Genes
- cysE (WCX18_04990): serine O-acetyltransferase [K00640; EC 2.3.1.30]
